A KEGG organism pathway
Organism: Vibrio vulnificus 93U204 (Prokaryotes > Bacteria > other Gammaproteobacteria > Vibrio)
Derived from the reference map by orthology, which does not show that the pathway is active here.

Reaction sequence 1 (genes listed for only part of it)
Step 1: D-Glyceraldehyde 3-phosphate + Pyruvate <=> 1-Deoxy-D-xylulose 5-phosphate. Pyruvate + D-Glyceraldehyde 3-phosphate <=> 1-Deoxy-D-xylulose 5-phosphate + CO2 (R05636, EC 2.2.1.7). Catalysed by 1-deoxy-D-xylulose-5-phosphate synthase: VV93_v1c08070.
Step 2: 1-Deoxy-D-xylulose 5-phosphate => 2-C-Methyl-D-erythritol 4-phosphate. 2-C-Methyl-D-erythritol 4-phosphate + NADP+ <=> 1-Deoxy-D-xylulose 5-phosphate + NADPH + H+ (R05688, EC 1.1.1.267). Catalysed by 1-deoxy-D-xylulose-5-phosphate reductoisomerase: VV93_v1c22700.
Step 3: 2-C-Methyl-D-erythritol 4-phosphate => 4-(Cytidine 5'-diphospho)-2-C-methyl-D-erythritol. 2-C-Methyl-D-erythritol 4-phosphate + CTP <=> 4-(Cytidine 5'-diphospho)-2-C-methyl-D-erythritol + Diphosphate (R05633, EC 2.7.7.60). Catalysed by 2-C-methyl-D-erythritol 4-phosphate cytidylyltransferase: ispD (VV93_v1c25250).
Step 4: 4-(Cytidine 5'-diphospho)-2-C-methyl-D-erythritol => 2-Phospho-4-(cytidine 5'-diphospho)-2-C-methyl-D-erythritol. 4-(Cytidine 5'-diphospho)-2-C-methyl-D-erythritol + ATP <=> 2-Phospho-4-(cytidine 5'-diphospho)-2-C-methyl-D-erythritol + ADP (R05634, EC 2.7.1.148). Catalysed by 4-diphosphocytidyl-2-C-methyl-D-erythritol kinase: ipk (VV93_v1c08590).
Step 5: 2-Phospho-4-(cytidine 5'-diphospho)-2-C-methyl-D-erythritol => 2-C-Methyl-D-erythritol 2,4-cyclodiphosphate. 2-Phospho-4-(cytidine 5'-diphospho)-2-C-methyl-D-erythritol <=> 2-C-Methyl-D-erythritol 2,4-cyclodiphosphate + CMP (R05637, EC 4.6.1.12). Catalysed by 2-C-methyl-D-erythritol 2,4-cyclodiphosphate synthase: ispF (VV93_v1c25240).
Step 6: 2-C-Methyl-D-erythritol 2,4-cyclodiphosphate => 1-Hydroxy-2-methyl-2-butenyl 4-diphosphate. 2-C-Methyl-D-erythritol 2,4-cyclodiphosphate + 2 Reduced ferredoxin <=> 1-Hydroxy-2-methyl-2-butenyl 4-diphosphate + H2O + 2 Oxidized ferredoxin (R08689, EC 1.17.7.1). Catalysed by (E)-4-hydroxy-3-methylbut-2-enyl-diphosphate synthase: ispG (VV93_v1c07120). Alternatively: 1-Hydroxy-2-methyl-2-butenyl 4-diphosphate + H2O + Oxidized flavodoxin <=> 2-C-Methyl-D-erythritol 2,4-cyclodiphosphate + Reduced flavodoxin (R10859, EC 1.17.7.3). Catalysed by (E)-4-hydroxy-3-methylbut-2-enyl-diphosphate synthase: ispG.
Step 7: 1-Hydroxy-2-methyl-2-butenyl 4-diphosphate => Isopentenyl diphosphate. 1-Hydroxy-2-methyl-2-butenyl 4-diphosphate + 2 Reduced ferredoxin + 2 H+ <=> Isopentenyl diphosphate + 2 Oxidized ferredoxin + H2O (R05884, EC 1.17.7.4). Catalysed by 4-hydroxy-3-methylbut-2-en-1-yl diphosphate reductase: ispH (VV93_v1c06300).
Step 8: Isopentenyl diphosphate <=> Dimethylallyl diphosphate. Reaction R01123. No gene is listed for this step.

Reaction sequence 2 (genes listed for only part of it)
Step 1: Dimethylallyl diphosphate + Isopentenyl diphosphate => Geranyl diphosphate. Dimethylallyl diphosphate + Isopentenyl diphosphate <=> Diphosphate + Geranyl diphosphate (R01658, EC 2.5.1.1). Catalysed by farnesyl diphosphate synthase: VV93_v1c08080.
Step 2: Geranyl diphosphate + Isopentenyl diphosphate => trans,trans-Farnesyl diphosphate. Geranyl diphosphate + Isopentenyl diphosphate <=> Diphosphate + trans,trans-Farnesyl diphosphate (R02003, EC 2.5.1.10). Catalysed by farnesyl diphosphate synthase: VV93_v1c08080.
Step 3: trans,trans-Farnesyl diphosphate + Isopentenyl diphosphate => Geranylgeranyl diphosphate. Reaction R02061. No gene is listed for this step.

Further reactions
* Acetyl-CoA <=> Acetoacetyl-CoA. 2 Acetyl-CoA <=> CoA + Acetoacetyl-CoA (R00238, EC 2.3.1.9). Catalysed by acetyl-CoA C-acetyltransferase: VV93_v1c39850, VV93_v1c41360.
* (S)-3-Hydroxy-3-methylglutaryl-CoA => (R)-Mevalonate. (R)-Mevalonate + CoA + 2 NADP+ <=> (S)-3-Hydroxy-3-methylglutaryl-CoA + 2 NADPH + 2 H+ (R02082, EC 1.1.1.34). Catalysed by hydroxymethylglutaryl-CoA reductase (NADPH): VV93_v1c36260.
* trans-Anhydromevalonate 5-phosphate => Isopentenyl phosphate. trans-Anhydromevalonate 5-phosphate <=> Isopentenyl phosphate + CO2 (R12895, EC 4.1.1.126). Catalysed by flavin prenyltransferase: VV93_v1c04020.
* 1-Hydroxy-2-methyl-2-butenyl 4-diphosphate => Dimethylallyl diphosphate. Dimethylallyl diphosphate + 2 Oxidized ferredoxin + H2O <=> 1-Hydroxy-2-methyl-2-butenyl 4-diphosphate + 2 Reduced ferredoxin + 2 H+ (R08210, EC 1.17.7.4). Catalysed by 4-hydroxy-3-methylbut-2-en-1-yl diphosphate reductase: ispH.
* trans,trans-Farnesyl diphosphate => di-trans,poly-cis-Undecaprenyl diphosphate. trans,trans-Farnesyl diphosphate + 8 Isopentenyl diphosphate <=> di-trans,poly-cis-Undecaprenyl diphosphate + 8 Diphosphate (R06447, EC 2.5.1.31). Catalysed by undecaprenyl diphosphate synthase: VV93_v1c22720.
* trans,trans-Farnesyl diphosphate => all-trans-Octaprenyl diphosphate. trans,trans-Farnesyl diphosphate + 5 Isopentenyl diphosphate <=> all-trans-Octaprenyl diphosphate + 5 Diphosphate (R09248, EC 2.5.1.90). Catalysed by octaprenyl-diphosphate synthase: VV93_v1c04360.

Compounds on the reference map, across all species
Pyruvate; Acetyl-CoA; D-Glyceraldehyde 3-phosphate; Isopentenyl diphosphate; Dimethylallyl diphosphate; Acetoacetyl-CoA; Geranyl diphosphate; Geranylgeranyl diphosphate; (S)-3-Hydroxy-3-methylglutaryl-CoA; (R)-Mevalonate; trans,trans-Farnesyl diphosphate; (R)-5-Phosphomevalonate; (2E,6E)-Farnesol; (R)-5-Diphosphomevalonate; all-trans-Hexaprenyl diphosphate; cis-1,4-Polyisoprene; 2-trans,6-trans-Farnesal; all-trans-Nonaprenyl diphosphate; all-trans-Octaprenyl diphosphate; all-trans-Heptaprenyl diphosphate; Protein C-terminal S-farnesyl-L-cysteine; di-trans,poly-cis-Undecaprenyl diphosphate; Protein C-terminal S-farnesyl-L-cysteine methyl ester; Phytyl diphosphate; ditrans,polycis-Polyprenyl diphosphate; Polyprenol; 2-C-Methyl-D-erythritol 4-phosphate; 4-(Cytidine 5'-diphospho)-2-C-methyl-D-erythritol; 2-Phospho-4-(cytidine 5'-diphospho)-2-C-methyl-D-erythritol; 1-Deoxy-D-xylulose 5-phosphate; 2-C-Methyl-D-erythritol 2,4-cyclodiphosphate; 1-Hydroxy-2-methyl-2-butenyl 4-diphosphate; Isoprene; 2-cis,6-trans-Farnesyl diphosphate; all-trans-Decaprenyl diphosphate; trans,octacis-Decaprenyl diphosphate; Farnesylcysteine; 2-cis,6-cis-Farnesyl diphosphate; tritrans,heptacis-Undecaprenyl diphosphate; trans,polycis-Polyprenyl diphosphate; S-Farnesyl protein; trans,trans-Farnesyl phosphate; Isopentenyl phosphate; (R)-Mevalonate 3-phosphate; (R)-Mevalonate 3,5-bisphosphate; trans-Anhydromevalonate 5-phosphate

This pathway is Terpenoid backbone biosynthesis - Vibrio vulnificus 93U204.
KEGG pathway vvl00900
Class: Metabolism > Metabolism of terpenoids and polyketides

Terpenoids, also known as isoprenoids, are a large class of natural products consisting of isoprene (C5) units. There are two biosynthetic pathways, the mevalonate pathway and the non-mevalonate pathway or the MEP/DOXP pathway, for the terpenoid building blocks: isopentenyl diphosphate (IPP) and dimethylallyl diphosphate (DMAPP). The action of prenyltransferases then generates higher-order building blocks: geranyl diphosphate (GPP), farsenyl diphosphate (FPP), and geranylgeranyl diphosphate (GGPP), which are the precursors of monoterpenoids (C10), sesquiterpenoids (C15), and diterpenoids (C20), respectively. Condensation of these building blocks gives rise to the precursors of sterols (C30) and carotenoids (C40). The MEP/DOXP pathway is absent in higher animals and fungi, but in green plants the MEP/DOXP and mevalonate pathways co-exist in separate cellular compartments. The MEP/DOXP pathway, operating in the plastids, is responsible for the formation of essential oil monoterpenes and linalyl acetate, some sesquiterpenes, diterpenes, and carotenoids and phytol. The mevalonate pathway, operating in the cytosol, gives rise to triterpenes, sterols, and most sesquiterpenes.

Related pathways
* Glycolysis / Gluconeogenesis; Ubiquinone and other terpenoid-quinone biosynthesis; Cysteine and methionine metabolism
